UDP-N-acetyl-alpha-D-glucosamine biosynthesis in Bifidobacterium [indicum] DSM 20214 = LMG 11587

Class: Nucleotide-sugar biosynthesis. Proteins placed by automatic annotation (unreviewed entries).

Sub-pathway: UDP-N-acetyl-alpha-D-glucosamine from N-acetyl-alpha-D-glucosamine 1-phosphate
Step 1 of 1: UDP-N-acetylglucosamine diphosphorylase (EC 2.7.7.23); glucosamine-1-phosphate N-acetyltransferase (EC 2.3.1.157). Genes: glmU (BINDI_0533, A0A087VU44)
  N-acetyl-alpha-D-glucosamine 1-phosphate + UTP + H(+) = UDP-N-acetyl-alpha-D-glucosamine + diphosphate [RHEA:13509]
  alpha-D-glucosamine 1-phosphate + acetyl-CoA = N-acetyl-alpha-D-glucosamine 1-phosphate + CoA + H(+) [RHEA:13725]
